methylhalides biosynthesis (plants)

Organism: Oropetium thomaeum
Source: OthomaeumCyc enzyme list, placed on PMN pathways by enzyme name (computationally predicted pathway/genome database)

Identifier: PWY-6730
Synonyms: biogenesis of methylhalides (plants)
Pathway class: Other Biosynthesis
Evidence in the reference record: computational

Summary (from the reference record of this pathway):
In recent years the destruction of the ozone layer due to the action of halogen radicals and its negative effects on earth has occupied scientific and popular imagination. Methyl halides from biogenic emissions are the main transporters of halogen radicals from the atmosphere to stratosphere. Of the halides, methyl chloride is the most abundant and is released from specific fungi and plants and by the burning of biomass. methyl bromide, which was extensively used as a soil fumigant and is known to strongly deplete stratospheric ozone, has been prohibited in recent times, but is produced by some marine organisms. methyl iodide has lesser half life that methyl chloride and methyl bromide but is known to affect the formation of marine aerosol formation and cloud condensation nuclei [PMID 10508052]. The anthropogenic, marine and terrestrial biogenic sources of halides are known [PMID 11791711, 10508052], but the mechanisms of biosynthesis are poorly understood. The enzymes involved are halide ion methyltransferase (HMT) and halide/thiol methyltransferase (HTMT). Several flowering plant families are involved in the formation of methyl halides [PMID 2371563, 7721844].

Steps:
1. S-adenosyl-L-methionine + chloride => S-adenosyl-L-homocysteine + methyl chloride (EC 2.1.1.165; RXN-11267)
   no enzyme is linked to this step in the database
2. S-adenosyl-L-methionine + iodide => S-adenosyl-L-homocysteine + methyl iodide (EC 2.1.1.165; RXN-11241)
   enzyme: halide ion methyltransferase, encoded by Oropetium_20150105_25870, Oropetium_20150105_25013
3. S-adenosyl-L-methionine + bromide => S-adenosyl-L-homocysteine + methyl bromide (EC 2.1.1.165; RXN-11268)
   no enzyme is linked to this step in the database
   follows step 1

Genes (2): Oropetium_20150105_25870, Oropetium_20150105_25013
